Carbohydrate-active enzymes of one genome, by CAZy family (locus or protein name [GenBank protein]).
Glycoside Hydrolases (GH) in 33 proteins; GlycosylTransferases (GT) in 70 proteins; Carbohydrate Esterases (CE) in 4 proteins; Auxiliary Activitys (AA) in 2 proteins; Carbohydrate-Binding Modules (CBM) in 9 proteins

GH2 (1): A8H36_24905 [AWY68200.1]
GH3 (3): A8H36_16155 [AWY66749.1]; A8H36_29530 [AWY69621.1]; A8H36_00380 [AWY63958.1]
GH8 (1): A8H36_00760 [AWY64016.1]
GH15 (2): A8H36_27585 [AWY68648.1]; A8H36_10435 [AWY66183.1]
GH18+CBM5+CBM5 (1): A8H36_30980 [AWY69191.1]
GH20 (1): A8H36_24445 [AWY68125.1]
GH23 (2): A8H36_23270 [AWY67923.1]; A8H36_17375 [AWY66945.1]
GH23+CBM50+CBM50 (1): A8H36_28890 [AWY68853.1]
GH24 (2): A8H36_14845 [AWY66541.1]; A8H36_27320 [AWY68604.1]
GH32 (1): A8H36_06205 [AWY64886.1]
GH37 (1): A8H36_05535 [AWY64776.1]
GH39 (2): A8H36_11420 [AWY65722.1]; A8H36_29845 [AWY69009.1]
GH68 (1): A8H36_06200 [AWY64885.1]
GH73 (2): A8H36_23345 (FlgJ) [AWY67936.1]; A8H36_10255 [AWY65526.1]
GH92 (1): A8H36_10530 [AWY66186.1]
GH102 (1): A8H36_19740 [AWY67343.1]
GH103 (1): A8H36_16630 (MltB) [AWY66830.1]
GH104 (1): A8H36_27325 (fragment) [AWY68605.1]
GH171 (1): A8H36_01510 [AWY64133.1]
GH176 (1): A8H36_05660 [AWY66088.1]
GHnc (4): A8H36_22200 [AWY67745.1]; A8H36_01070 [AWY64065.1]; A8H36_21085 [AWY69475.1]; A8H36_13530 [AWY66340.1]
GT1 (1): A8H36_06235 [AWY64888.1]
GT2 (15): A8H36_14565 [AWY66498.1]; A8H36_06755 [AWY64978.1]; A8H36_17690 [AWY66997.1]; A8H36_11150 [AWY65675.1]; A8H36_08535 [AWY65248.1]; A8H36_02055 [AWY64210.1]; A8H36_12350 [AWY66229.1]; A8H36_13325 [AWY66307.1]; A8H36_27675 [AWY68663.1]; A8H36_08430 [AWY65234.1]; A8H36_06735 [AWY64976.1]; A8H36_17725 [AWY67003.1]; A8H36_17735 [AWY67004.1]; A8H36_00785 [AWY65975.1]; A8H36_17740 [AWY67005.1]
GT2+GT2 (1): A8H36_17730 [AWY69415.1]
GT2+GTnc (1): A8H36_10060 [AWY66180.1]
GT4 (17): A8H36_18430 [AWY67123.1]; A8H36_24865 [AWY68193.1]; A8H36_18470 [AWY67131.1]; A8H36_21305 [AWY67597.1]; A8H36_27665 [AWY68661.1]; A8H36_12365 [AWY65864.1]; A8H36_18435 [AWY67124.1]; A8H36_27945 [AWY68708.1]; A8H36_24885 [AWY68196.1]; A8H36_27650 [AWY68658.1]; A8H36_16035 [AWY66734.1]; A8H36_18450 [AWY67127.1]; A8H36_12370 [AWY65865.1]; A8H36_17695 [AWY69414.1]; A8H36_13485 [AWY66331.1]; A8H36_18300 [AWY67102.1]; A8H36_24955 [AWY69532.1]
GT4+GT4 (1): A8H36_00205 [AWY63934.1]
GT5 (1): A8H36_01595 [AWY64143.1]
GT9 (6): A8H36_17110 (WaaC) [AWY66904.1]; A8H36_17670 (WaaC) [AWY66995.1]; A8H36_27670 (RfaQ) [AWY68662.1]; A8H36_06750 [AWY66109.1]; A8H36_27655 [AWY68659.1]; A8H36_25820 (WaaF) [AWY68351.1]
GT19 (1): A8H36_14160 [AWY66434.1]
GT20 (2): A8H36_16045 (OtsA) [AWY66736.1]; A8H36_27145 (OtsA) [AWY68578.1]
GT21 (2): A8H36_15975 [AWY66725.1]; A8H36_23440 [AWY67952.1]
GT28 (1): A8H36_19595 (MurG) [AWY67327.1]
GT30 (1): A8H36_17660 [AWY66993.1]
GT35 (1): A8H36_01600 [AWY64144.1]
GT41 (1): A8H36_21445 [AWY67618.1]
GT51 (6): A8H36_20415 [AWY67456.1]; A8H36_04590 [AWY64625.1]; A8H36_08910 [AWY66156.1]; A8H36_07840 [AWY66131.1]; A8H36_13930 [AWY66396.1]; A8H36_19300 (MtgA) [AWY67276.1]
GT60 (1): A8H36_09975 [AWY66178.1]
GT83 (1): A8H36_13310 [AWY69327.1]
GT104 (1): A8H36_16140 [AWY69386.1]
GT107+GT107 (1): A8H36_18475 [AWY67132.1]
GT112 (1): A8H36_01235 [AWY64087.1]
GT119 (2): A8H36_19600 (FtsW) [AWY67328.1]; A8H36_22800 [AWY67841.1]
GT121 (1): A8H36_27660 [AWY68660.1]
GTnc (3): A8H36_18305 [AWY67103.1]; A8H36_06745 [AWY64977.1]; A8H36_12355 [AWY65862.1]
CE4 (1): A8H36_14015 [AWY66409.1]
CE9 (1): A8H36_24420 (NagA) [AWY68120.1]
CE11 (2): A8H36_19555 [AWY67319.1]; A8H36_18390 [AWY67116.1]
AA10 (2): A8H36_06470 [AWY64927.1]; A8H36_21495 [AWY67627.1]
CBM13+CBM13 (1): A8H36_00420 [AWY63965.1]
CBM48+GH13+GH77 (1): A8H36_01585 [AWY65996.1]
CBM50 (5): A8H36_12815 [AWY66242.1]; A8H36_13145 [AWY66276.1]; A8H36_03855 [AWY64508.1]; A8H36_13450 [AWY66328.1]; A8H36_29080 [AWY68888.1]

Together, these records describe Burkholderia thailandensis FDAARGOS_242.